DTDP-L-rhamnose biosynthesis in Acinetobacter populi

Class: Carbohydrate biosynthesis. Proteins placed by automatic annotation (unreviewed entries).

Member: dTDP-4-dehydrorhamnose 3,5-epimerase (EC 5.1.3.13). Genes: CAP51_12230 (A0A1Z9YWU2)
  dTDP-4-dehydro-6-deoxy-alpha-D-glucose = dTDP-4-dehydro-beta-L-rhamnose [RHEA:16969]
Member: dTDP-4-dehydrorhamnose reductase (EC 1.1.1.133). Genes: CAP51_12240 (A0A1Z9YWY0)
  dTDP-beta-L-rhamnose + NADP(+) = dTDP-4-dehydro-beta-L-rhamnose + NADPH + H(+) [RHEA:21796]
